A KEGG organism pathway
Organism: Qipengyuania gelatinilytica (Prokaryotes > Bacteria > Alphaproteobacteria > Qipengyuania)
Projected from a reference pathway through KEGG orthologs, so not all of it need apply to this organism.

[Reactions]
- Digalactosylceramide => Galactosylceramide. Digalactosylceramide + H2O <=> Galactosylceramide + D-Galactose (R04019, EC 3.2.1.22). Catalysed by alpha-galactosidase: K3136_05745.
- alpha-D-Galactosyl-(1->4)-beta-D-galactosyl-(1->4)-beta-D-glucosyl-(1<->1)-ceramide => Lactosylceramide. alpha-D-Galactosyl-(1->4)-beta-D-galactosyl-(1->4)-beta-D-glucosyl-(1<->1)-ceramide + H2O <=> D-Galactose + Lactosylceramide (R03618, EC 3.2.1.22). Catalysed by alpha-galactosidase: K3136_05745.

The pathway described above: Sphingolipid metabolism - Qipengyuania gelatinilytica
KEGG pathway qge00600
Class: Metabolism > Lipid metabolism
